Photosynthesis > photophosphorylation > cyclic electron flow > PGR5-PGRL1 complex > component PGR5
Cucumis sativus, MapMan bin assignment (MapMan store resource 536)

Identifier: 1.1.6.1.1
Parent bin: Photosynthesis > photophosphorylation > cyclic electron flow > PGR5-PGRL1 complex

Genes assigned to this bin (2):
- csav3_2g012500
- csav3_3g011780
